Organism: Amaricoccus solimangrovi. Proteins placed by automatic annotation (unreviewed entries).

Sub-pathway: glycine from L-serine
Step 1 of 1: glycine hydroxymethyltransferase (EC 2.1.2.1). Genes: glyA (FJM51_22155, A0A501WED9), glyA (FJM51_06630, A0A501WRV5)
  (6R)-5,10-methylene-5,6,7,8-tetrahydrofolate + glycine + H2O = (6S)-5,6,7,8-tetrahydrofolate + L-serine [RHEA:15481]

Pathway: glycine biosynthesis (amino-acid biosynthesis) in Amaricoccus solimangrovi.
